Organism: Corynebacterium hindlerae. Proteins placed by automatic annotation (unreviewed entries).

Sub-pathway: spermidine from putrescine
Step 1 of 1: spermidine synthase (EC 2.5.1.16). Genes: speE (HW450_09405, A0A7G5FD83)
  S-adenosyl 3-(methylsulfanyl)propylamine + putrescine = S-methyl-5'-thioadenosine + spermidine + H(+) [RHEA:12721]

Pathway: spermidine biosynthesis (amine and polyamine biosynthesis) in Corynebacterium hindlerae.
